MapMan bin: Coenzyme metabolism > tetrapyrrole biosynthesis > 5-aminolevulinic acid formation
Species: Zea mays
Database: MapMan bin assignment (MapMan store resource 537)
Identifier: 7.12.1
Parent bin: Coenzyme metabolism > tetrapyrrole biosynthesis
Child terms with annotated genes: Coenzyme metabolism > tetrapyrrole biosynthesis > 5-aminolevulinic acid formation > glutamyl-tRNA synthetase (GluRS) (4); Coenzyme metabolism > tetrapyrrole biosynthesis > 5-aminolevulinic acid formation > glutamyl-tRNA reductase activity (7); Coenzyme metabolism > tetrapyrrole biosynthesis > 5-aminolevulinic acid formation > glutamate-1-semialdehyde-2,1-aminomutase (GSA) (1)

Coenzyme metabolism > tetrapyrrole biosynthesis > 5-aminolevulinic acid formation > glutamyl-tRNA synthetase (GluRS) (4):
LOC100383787, LOC103654929, Zm00001d026115, Zm00001d053389

Coenzyme metabolism > tetrapyrrole biosynthesis > 5-aminolevulinic acid formation > glutamyl-tRNA reductase activity (7):
LOC100191548, LOC100193191, LOC100193466, LOC100216583, LOC100278396, LOC100280701, LOC103626130

Coenzyme metabolism > tetrapyrrole biosynthesis > 5-aminolevulinic acid formation > glutamate-1-semialdehyde-2,1-aminomutase (GSA) (1):
LOC100193482
